Cell cycle organisation > cell cycle control > regulation > regulatory kinase (WEE1)
Arabidopsis thaliana, MapMan bin assignment (PLAZA 5.0)

Identifier: 13.1.2.4
Parent bin: Cell cycle organisation > cell cycle control > regulation

Genes assigned to this bin (1):
- WEE1 (WEE1-like kinase)
